Slc8a2
Organism: Rattus norvegicus (translated from human by orthology)
Identifier: A0A0G2JZK7

Regulation collected from pathway and interaction resources:
1. Signalling regulators without a cited paper, each activates Slc8a2: Prkaca, Prkg1 [KEGG]
2. Transcription factors without a cited paper, each regulates transcription of Slc8a2: Esr1 [KEGG, PAZAR, DoRothEA confidence A]
3. Binding partners, no direction known: A6KC47 [KEGG]